Galactose metabolism - Roseivivax marinus
KEGG pathway rmh00052
Organism: Roseivivax marinus (Prokaryotes > Bacteria > Alphaproteobacteria > Roseivivax)
Projected from a reference pathway through KEGG orthologs, so not all of it need apply to this organism.
Class: Metabolism > Carbohydrate metabolism

## Galactose degradation, Leloir pathway, galactose => alpha-D-glucose-1P (module M00632, partly present)
(1) D-Galactose <=> alpha-D-Galactose (R10619, EC 5.1.3.3). Catalysed by aldose 1-epimerase: LVO79_06505.
(2) alpha-D-Galactose => alpha-D-Galactose 1-phosphate. Reaction R01092. No gene is listed for this step.
(3) alpha-D-Galactose 1-phosphate + UDP-glucose <=> UDP-alpha-D-galactose + D-Glucose 1-phosphate. Reaction R00955. No gene is listed for this step.
(4) UDP-alpha-D-galactose <=> UDP-glucose. UDP-glucose <=> UDP-alpha-D-galactose (R00291, EC 5.1.3.2). Catalysed by UDP-glucose 4-epimerase: galE (LVO79_14715), galE (LVO79_16560).

## Further reactions
  2-Dehydro-3-deoxy-D-galactonate => 2-Dehydro-3-deoxy-6-phospho-D-galactonate. ATP + 2-Dehydro-3-deoxy-D-galactonate <=> ADP + 2-Dehydro-3-deoxy-6-phospho-D-galactonate (R03387, EC 2.7.1.58). Catalysed by 2-dehydro-3-deoxygalactonokinase: LVO79_06510, LVO79_10555.
  2-Dehydro-3-deoxy-6-phospho-D-galactonate => D-Glyceraldehyde 3-phosphate. 2-Dehydro-3-deoxy-6-phospho-D-galactonate <=> Pyruvate + D-Glyceraldehyde 3-phosphate (R01064, EC 4.1.2.21). Catalysed by 2-dehydro-3-deoxyphosphogalactonate aldolase: LVO79_10550.
  Galactitol => D-Tagatose. Galactitol + NAD+ <=> D-Tagatose + NADH + H+ (R02928, EC 1.1.1.16). Catalysed by galactitol 2-dehydrogenase / sorbitol dehydrogenase: LVO79_14550.
  alpha-D-Glucose <=> alpha-D-Glucose 6-phosphate. ATP + alpha-D-Glucose <=> ADP + alpha-D-Glucose 6-phosphate (R01786, EC 2.7.1.2). Catalysed by glucokinase: LVO79_07715.
  Sucrose => D-Glucose + D-Fructose. Sucrose + H2O <=> D-Fructose + D-Glucose (R00801, EC 3.2.1.20). Catalysed by alpha-glucosidase: LVO79_07740, LVO79_19095, LVO79_19100.
  D-Glucose 1-phosphate <=> UDP-glucose. UTP + D-Glucose 1-phosphate <=> Diphosphate + UDP-glucose (R00289, EC 2.7.7.9). Catalysed by UTP--glucose-1-phosphate uridylyltransferase: LVO79_08170, galU (LVO79_14710).
  D-Glucose 1-phosphate <=> alpha-D-Glucose 6-phosphate (R00959, EC 5.4.2.2). Catalysed by phosphoglucomutase: LVO79_08215.

## Compounds on the reference map, across all species
UDP-glucose; D-Glucose; UDP-alpha-D-galactose; D-Fructose 6-phosphate; Sucrose; D-Fructose; D-Glucose 1-phosphate; Glycerone phosphate; Glycerol; D-Glyceraldehyde 3-phosphate; D-Galactose; myo-Inositol; D-Mannose; Lactose; alpha-D-Glucose; alpha-D-Galactose 1-phosphate; Raffinose; D-Glyceraldehyde; alpha-D-Glucose 6-phosphate; D-Sorbitol; D-Tagatose; D-Galactonate; alpha-D-Galactose; D-Tagatose 6-phosphate; D-Galactose 6-phosphate; N-Acetyl-D-galactosamine; 2-Dehydro-3-deoxy-D-galactonate; alpha-D-Galactosyl-(1->3)-1D-myo-inositol; 2-Dehydro-3-deoxy-6-phospho-D-galactonate; Stachyose; Galactitol; D-Galactosamine; D-Galactono-1,5-lactone; D-Galactono-1,4-lactone; UDP-alpha-D-galactofuranose; D-Tagatose 1,6-bisphosphate; Lactose 6'-phosphate; Melibiitol; Epimelibiose; 3-beta-D-Galactosyl-sn-glycerol; Melibiose; D-Gal alpha 1->6D-Gal alpha 1->6D-Glucose; Galactan; Galactitol 1-phosphate; N-Acetyl-D-galactosamine 6-phosphate; D-Galactosamine 6-phosphate

## Related pathways
  Glycolysis / Gluconeogenesis; Pentose phosphate pathway; Pentose and glucuronate interconversions; Fructose and mannose metabolism; Amino sugar and nucleotide sugar metabolism
